Target: A0A8I6GAI7
Organism: Rattus norvegicus (translated from human by orthology)
Identifier: A0A8I6GAI7

Regulation collected from pathway and interaction resources:
A6HC66 regulates transcription of A0A8I6GAI7 [HTRIdb; PMID 19828020]